Pathway: Hormone signaling - Notechis scutatus (mainland tiger snake)
KEGG pathway nss04081
Organism: Notechis scutatus (mainland tiger snake) (Eukaryotes > Animals > Reptiles > Squamata)
The steps and any description are KEGG's general ones. This genome's genes are matched to them by orthology.
Class: Environmental Information Processing > Signaling molecules and interaction

[Interactions and regulation (reference wiring, genes placed by orthology)]
  GNA11 group (GNA11, GNA15, GNB1, GNB3, GNB5, GNG2, GNG3, GNG4, GNG5, GNG7, GNG8, GNG10, GNG12, GNG13, GNGT2, 113416890 [GNAQ], 113416898 [GNA14], 113417372 [GNG11]) activates PLCB2/PLCB4/PLCB1.
  Urodilatin activates NPR3.
  NPR3 activates GNAI1 group (GNAI1, GNAI3, GNAO1, GNB1, GNB3, GNB5, GNG2, GNG3, GNG4, GNG5, GNG7, GNG8, GNG10, GNG12, GNG13, GNGT2, 113418805 [GNAI], 113417372 [GNG11]).
  GNAI1 group inhibits ADCY1 group (ADCY1, ADCY2, ADCY3, ADCY4, ADCY5, ADCY6, ADCY7, ADCY8, ADCY9).
  ADCY1 group activates 3',5'-Cyclic AMP.
  3',5'-Cyclic AMP activates PRKACA/PRKACB.
  SST activates SSTR1 group (SSTR1, SSTR2, SSTR3, SSTR5).
  SSTR1 group activates GNAI1 group.
  GNRH1/113430938 [GNRH] activates 113423345 [GNRHR].
  113423345 [GNRHR] activates GNA11 group and GNAS group (GNAS, GNB1, GNB3, GNB5, GNG2, GNG3, GNG4, GNG5, GNG7, GNG8, GNG10, GNG12, GNG13, GNGT2, 113417372 [GNG11]).
  GNAS group activates ADCY1 group.
  CRH/113432335 [CRH]/113431627 [UCN2_3] activates CRHR1/CRHR2.
  CRHR1/CRHR2 activates GNA11 group, GNAI1 group and GNAS group.
  GHRHR activates GNAS group.
  113430177 [NPPC] activates NPR2/113415038 [NPR2] and NPR3.
  NPR2/113415038 [NPR2] activates 3',5'-Cyclic GMP.
  3',5'-Cyclic GMP activates PRKG1/PRKG2/113414552 [PRKG2].
  L-Noradrenaline/L-Adrenaline activates ADRA1A/ADRA1D, ADRA2A/ADRA2B/113415807 [ADRA2A] and ADRB1/ADRB2/ADRB3.
  ADRB1/ADRB2/ADRB3 activates GNAS group and GNAI1 group.
  ADRA2A/ADRA2B/113415807 [ADRA2A] activates GNAI1 group.
  ADRA1A/ADRA1D activates GNA11 group.
  HCRT activates HCRTR2.
  HCRTR2 activates GNA11 group and GNAS group.
  AGT activates AGTR1 and AGTR2.
  AGTR2 activates GNAI1 group.
  GNAI1 group activates NOS1.
  AGTR1 activates GNA11 group.
  Dopamine activates DRD1/113414016 [DRD5], DRD2/DRD4 and the complex of DRD1 + DRD2.
  DRD2/DRD4 activates GNAI1 group.
  DRD1/113414016 [DRD5] activates GNAS group.
  DRD1 activates GNA11 group.
  DRD1 binds DRD2.
  PMCH activates 113411912 [MCHR1].
  113411912 [MCHR1] activates GNA11 group and GNAI1 group.
  OXT activates OXTR.
  OXTR activates GNA11 group.
  AVPR1A/AVPR1B activates GNAS group.
  AVPR2 activates GNA11 group.
  IGF1/IGF2 activates IGF1R.
  IGF1R activates IRS1/IRS4/IRS2.
  IRS1/IRS4/IRS2 activates PIK3CB group (PIK3CB, PIK3CA, PIK3CD, PIK3R3, PIK3R1, PIK3R2).
  INS activates INSR.
  INSR activates IRS1/IRS4/IRS2.
  GCGR/113420680 [GCGR] activates GNAS group and GNA11 group.
  PENK/PDYN activates OPRD1 group (OPRD1, OPRK1, OPRM1, OPRL1).
  OPRD1 group activates GNA11 group and GNAI1 group.
  TSHB/CGA activates TSHR.
  TSHR activates GNAS group and GNA11 group.
  beta-Endorphin activates OPRD1 group.
  JAK2 activates 113413518 [STAT5B].
  IAPP activates CALCR/RAMP2/RAMP3.
  CALCR/RAMP2/RAMP3 activates GNAS group.
  EPOR activates JAK2.
  GHSR activates GNAS group and GNA11 group.
  FSHB/CGA activates FSHR.
  FSHR activates GNAS group.
  3',5'-Cyclic AMP activates RAPGEF3/RAPGEF4.
  alpha-Melanotropin/beta-Melanotropin/gamma-Melanotropin activates MC1R group (MC1R, MC2R, MC3R, MC4R).
  MC1R group activates GNAS group, GNAI1 group and GNA11 group.
  Corticotropin activates MC1R group.
  113413373 [GAST] activates CCKBR.
  CCKBR activates GNA11 group and GNA12 group (GNA12, GNA13, GNB1, GNB3, GNB5, GNG2, GNG3, GNG4, GNG5, GNG7, GNG8, GNG10, GNG12, GNG13, GNGT2, 113417372 [GNG11]).
  GNA12 group activates RHOA/113422967 [RHOA].
  113427329 [GUCA2] activates GUCY2C.
  GUCY2C activates 3',5'-Cyclic GMP.
  CCK activates CCKAR/CCKBR.
  CCKAR/CCKBR activates GNA11 group and GNA12 group.
  GIP activates GIPR.
  GIPR activates GNAS group.
  PRL activates PRLR.
  PRLR activates JAK2.
  JAK2 activates STAT3/113413518 [STAT5B].
  Triiodothyronine activates THRA/THRB.
  VIP activates VIPR1.
  VIPR1 activates GNAS group, GNAI1 group and GNA11 group.
  Glucagon-like peptide 1 activates GLP1R.
  GLP1R activates GNAS group and GNA11 group.
  CALCB activates CALCR.
  CALCR activates GNAS group, GNAI1 group and GNA11 group.
  Triiodothyronine activates ITGAV/ITGB3.
  ITGAV/ITGB3 activates PLCB2/PLCB4/PLCB1 and SRC.
  Thyroxine activates ITGAV/ITGB3.
  Calcitonin gene-related peptide 1/Calcitonin gene-related peptide 2 activates CALCR.
  MLN activates MLNR.
  AMH activates AMHR2.
  AMHR2 activates SMAD1 group (SMAD1, SMAD5, SMAD9, 113416006 [SMAD9]).
  AMHR2 binds ACVR1/BMPR1A/BMPR1B.
  SMAD1 group activates SMAD4.
  Estradiol-17beta activates ESR1/ESR2 and GPER1.
  GPER1 activates GNAS group.
  ESR1/ESR2 activates SRC.
  SRC activates PIK3CB group.
  PTH activates PTH1R/113413386 [PTH1R].
  PTH1R/113413386 [PTH1R] activates GNA11 group and GNAS group.
  PTHLH activates PTH1R/113413386 [PTH1R].
  ADIPOQ activates ADIPOR2/ADIPOR1/113422945 [ADIPOR].
  ADIPOR2/ADIPOR1/113422945 [ADIPOR] activates APPL1.

[Genes]
  PIK3CB (113409751): phosphatidylinositol 4,5-bisphosphate 3-kinase catalytic subunit beta isoform [K00922; EC 2.7.1.153]
  PIK3CA (113411541): phosphatidylinositol 4,5-bisphosphate 3-kinase catalytic subunit alpha isoform [K00922; EC 2.7.1.153]
  PIK3CD (113424646): phosphatidylinositol 4,5-bisphosphate 3-kinase catalytic subunit delta isoform [K00922; EC 2.7.1.153]
  DIO1 (113411042): type I iodothyronine deiodinase isoform X1 [K01562; EC 1.21.99.4]
  PIK3R3 (113410978): phosphoinositide-3-kinase regulatory subunit alpha/beta/delta [K02649]
  PIK3R1 (113413935): phosphatidylinositol 3-kinase regulatory subunit alpha isoform X1 [K02649]
  PIK3R2 (113414090): phosphatidylinositol 3-kinase regulatory subunit beta [K02649]
  ADRA1A (113414433): adrenergic receptor alpha-1A [K04135]
  ADRA1D (113432059): adrenergic receptor alpha-1D [K04137]
  ADRA2A (113412042): adrenergic receptor alpha-2A [K04138]
  113415807: adrenergic receptor alpha-2A [K04138]
  ADRA2B (113426773): adrenergic receptor alpha-2B [K04139]
  ADRB1 (113413818): adrenergic receptor beta-1 [K04141]
  ADRB2 (113425975): adrenergic receptor beta-2 [K04142]
  ADRB3 (113414445): adrenergic receptor beta-3 [K04143]
  DRD1 (113423950): dopamine receptor D1 [K04144]
  DRD2 (113420888): dopamine receptor D2 [K04145]
  DRD4 (113412471): dopamine receptor D4 [K04147]
  AGTR1 (113410303): angiotensin II receptor type 1 [K04166]
  AGTR2 (113423086): angiotensin II receptor type 2 [K04167]
  CCKAR (113425533): cholecystokinin A receptor [K04194]
  CCKBR (113426080): cholecystokinin B receptor [K04195]
  MC1R (113423467): melanocortin 1 receptor [K04199]
  MC2R (113414812): melanocortin 2 receptor [K04200]
  MC3R (113410334): melanocortin 3 receptor [K04201]
  MC4R (113417160): melanocortin 4 receptor [K04202]
  OPRD1 (113417622): delta-type opioid receptor [K04213]
  OPRK1 (113413785): kappa-type opioid receptor [K04214]
  OPRM1 (113420404): mu-type opioid receptor [K04215]
  OPRL1 (113426254): nociceptin receptor [K04216]
  SSTR1 (113410065): somatostatin receptor 1 [K04217]
  SSTR2 (113417409): somatostatin receptor 2 [K04218]
  SSTR3 (113430891): somatostatin receptor 3 [K04219]
  SSTR5 (113424211): somatostatin receptor 5 [K04221]
  AVPR1A (113412182): arginine vasopressin receptor 1A [K04226]
  AVPR1B (113418157): arginine vasopressin receptor 1B [K04227]
  AVPR2 (113417798): arginine vasopressin receptor 2 [K04228]
  OXTR (113419398): oxytocin receptor [K04229]
  HCRTR2 (113410531): hypocretin (orexin) receptor 2 [K04239]
  GPER1 (113422437): G-protein coupled estrogen receptor 1 [K04246]
  FSHR (113420341): follicle stimulating hormone receptor [K04247]
  TSHR (113409931): thyrotropin receptor [K04249]
  113423345: gonadotropin-releasing hormone II receptor-like [K04280]
  GHSR (113411839): growth hormone secretagogue receptor [K04284]
  113411912: melanin-concentrating hormone receptor 1 [K04320]
  PRKACA (113418177): cAMP-dependent protein kinase catalytic subunit alpha-like isoform X1 [K04345; EC 2.7.11.11]
  PRKACB (113419166): cAMP-dependent protein kinase catalytic subunit beta isoform X1 [K04345; EC 2.7.11.11]
  GNA12 (113423705): guanine nucleotide-binding protein subunit alpha-12 [K04346]
  GNG12 (113411096): guanine nucleotide-binding protein G(I)/G(S)/G(O) subunit gamma-12 [K04347]
  RAPGEF4 (113418704): Rap guanine nucleotide exchange factor 4 [K04351]
  JAK2 (113417429): tyrosine-protein kinase JAK2 [K04447; EC 2.7.10.2]
  SMAD4 (113411346): mothers against decapentaplegic homolog 4 [K04501]
  RHOA (113415769): transforming protein RhoA [K04513]
  113422967: transforming protein RhoA-like [K04513]
  INS (113412472): insulin [K04526]
  INSR (113414184): insulin receptor [K04527; EC 2.7.10.1]
  GNAO1 (113414953): guanine nucleotide-binding protein G(o) subunit alpha [K04534]
  GNB1 (113421256): guanine nucleotide-binding protein G(I)/G(S)/G(T) subunit beta-1 [K04536]
  GNB5 (113422933): guanine nucleotide-binding protein subunit beta-5 [K04539]
  GNG3 (113426893): guanine nucleotide-binding protein G(I)/G(S)/G(O) subunit gamma-3 [K04540]
  GNG4 (113413292): guanine nucleotide-binding protein G(I)/G(S)/G(O) subunit gamma-4 [K04541]
  GNG5 (113419164): guanine nucleotide-binding protein G(I)/G(S)/G(O) subunit gamma-5 [K04542]
  GNG7 (113426267): guanine nucleotide-binding protein G(I)/G(S)/G(O) subunit gamma-7 [K04543]
  GNG8 (113425799): guanine nucleotide-binding protein G(I)/G(S)/G(O) subunit gamma-8 [K04544]
  GNG10 (113415072): guanine nucleotide-binding protein G(I)/G(S)/G(O) subunit gamma-10 [K04545]
  113417372: guanine nucleotide-binding protein G(I)/G(S)/G(O) subunit gamma-11 [K04546]
  GNG13 (113422571): guanine nucleotide-binding protein G(I)/G(S)/G(O) subunit gamma-13 [K04547]
  GNGT2 (113413468): guanine nucleotide-binding protein G(I)/G(S)/G(O) subunit gamma-T2 [K04549]
  CALCR (113417373): calcitonin receptor [K04576]
  CRHR1 (113413481): corticotropin releasing hormone receptor 1 [K04578]
  CRHR2 (113426406): corticotropin releasing hormone receptor 2 [K04579]
  GIPR (113425821): gastric inhibitory polypeptide receptor [K04580]
  GLP1R (113420077): glucagon-like peptide 1 receptor [K04581]
  GCGR (113411986): glucagon receptor [K04583]
  113420680: glucagon receptor [K04583]
  GHRHR (113425886): growth hormone releasing hormone receptor [K04584]
  113413386: parathyroid hormone receptor 1 [K04585]
  PTH1R (113425515): parathyroid hormone receptor 1 [K04585]
  VIPR1 (113422172): vasoactive intestinal peptide receptor 1 [K04589]
  GNAI1 (113418411): guanine nucleotide-binding protein G(i) subunit alpha-1 [K04630]
  113418805: guanine nucleotide-binding protein G(k) subunit alpha [K04630]
  GNAI3 (113418951): guanine nucleotide-binding protein G(k) subunit alpha [K04630]
  GNAS (113410380): guanine nucleotide-binding protein G(s) subunit alpha [K04632]
  113416890: guanine nucleotide-binding protein G(q) subunit alpha [K04634]
  GNA11 (113426434): guanine nucleotide-binding protein subunit alpha-11 [K04635]
  113416898: guanine nucleotide-binding protein subunit alpha-14 [K04636]
  GNA15 (113426428): guanine nucleotide-binding protein subunit alpha-15 [K04637]
  GNA13 (113419429): guanine nucleotide-binding protein subunit alpha-13 [K04639]
  AMH (113420947): anti-mullerian hormone [K04665]
  AMHR2 (113418434): anti-Muellerian hormone type-2 receptor [K04672; EC 2.7.11.30]
  BMPR1A (113416383): bone morphogenetic protein receptor type-1A [K04673; EC 2.7.11.30]
  ACVR1 (113416517): activin receptor type-1 [K04675; EC 2.7.11.30]
  ACVR1 (113416572): activin receptor type-1-like [K04675; EC 2.7.11.30]
  SMAD1 (113412880): mothers against decapentaplegic homolog 1 [K04676]
  STAT3 (113413521): signal transducer and activator of transcription 3 isoform X1 [K04692]
  EPOR (113419948): erythropoietin receptor [K05079]
  PRLR (113411377): prolactin receptor [K05081]
  IGF1R (113415602): insulin-like growth factor 1 receptor isoform X1 [K05087; EC 2.7.10.1]
  CCK (113419196): cholecystokinin [K05226]
  POMC (113414584): pro-opiomelanocortin [K05228]
  PMCH (113432817): pro-melanin-concentrating hormone [K05229]
  SST (113431173): somatostatin [K05237]
  OXT (113428741): oxytocin-neurophysin 1 [K05243]
  HCRT (113413474): hypocretin (orexin) neuropeptide [K05246]
  FSHB (113410191): follitropin subunit beta [K05250]
  TSHB (113416972): thyrotropin subunit beta [K05251]
  GNRH1 (113414430): gonadotropin-releasing hormone [K05252]
  113430938: gonadotropin-releasing hormone [K05252]
  TRH (113418105): thyrotropin-releasing hormone [K05253]
  CRH (113426878): corticotropin-releasing hormone [K05256]
  113432335: corticotropin-releasing hormone [K05256]
  113431627: urocortin-3-like [K05257]
  GIP (113413411): gastric inhibitory polypeptide [K05258]
  PTH (113410310): parathyroid hormone [K05261]
  VIP (113420422): vasoactive intestinal peptide [K05264]
  MLN (113420430): motilin [K05265]
  MLNR (113412640): motilin receptor [K05266]
  LEP (113425659): leptin [K05424]
  113429490: somatotropin-like [K05438]
  PRL (113413556): prolactin [K05439]
  IGF1 (113432811): insulin-like growth factor I isoform X1 [K05459]
  THRA (113419979): thyroid hormone receptor alpha [K05547]
  SRC (113410464): proto-oncogene tyrosine-protein kinase Src isoform X1 [K05704; EC 2.7.10.2]
  113414016: D(1) dopamine receptor-like [K05840]
  PLCB2 (113409982): 1-phosphatidylinositol 4,5-bisphosphate phosphodiesterase beta-2 [K05858; EC 3.1.4.11]
  PLCB4 (113412729): 1-phosphatidylinositol 4,5-bisphosphate phosphodiesterase beta-4 isoform X1 [K05858; EC 3.1.4.11]
  PLCB1 (113412730): 1-phosphatidylinositol 4,5-bisphosphate phosphodiesterase beta-1 isoform X1 [K05858; EC 3.1.4.11]
  ITGAV (113412421): integrin alpha-V isoform X1 [K06487]
  ITGB3 (113422071): integrin beta-3 [K06493]
  IRS4 (113416615): insulin receptor substrate 4 [K07187]
  IRS2 (113419573): insulin receptor substrate 2 [K07187]
  ADIPOQ (113432792): adiponectin [K07296]
  ADIPOR2 (113409702): adiponectin receptor protein 2 [K07297]
  113422945: adiponectin receptor [K07297]
  ADIPOR1 (113426641): adiponectin receptor [K07297]
  PRKG1 (113420266): cGMP-dependent protein kinase 1 [K07376; EC 2.7.11.12]
  GNB3 (113424514): guanine nucleotide-binding protein G(I)/G(S)/G(T) subunit beta-3 [K07825]
  GNG2 (113413745): guanine nucleotide-binding protein G(I)/G(S)/G(O) subunit gamma-2 [K07826]
  RAPGEF3 (113416153): Rap guanine nucleotide exchange factor 3 [K08014]
  IAPP (113419070): islet amyloid polypeptide [K08039]
  ADCY1 (113421046): adenylate cyclase type 1 [K08041; EC 4.6.1.1]
  ADCY2 (113415231): adenylate cyclase type 2 [K08042; EC 4.6.1.1]
  ADCY3 (113414572): adenylate cyclase type 3 isoform X1 [K08043; EC 4.6.1.1]
  ADCY4 (113425496): adenylate cyclase type 4 [K08044; EC 4.6.1.1]
  ADCY5 (113410757): adenylate cyclase type 5 [K08045; EC 4.6.1.1]
  ADCY6 (113422719): adenylate cyclase type 6 isoform X1 [K08046; EC 4.6.1.1]
  ADCY7 (113417526): adenylate cyclase type 7 [K08047; EC 4.6.1.1]
  ADCY8 (113419248): adenylate cyclase type 8 isoform X1 [K08048; EC 4.6.1.1]
  ADCY9 (113422381): adenylate cyclase type 9 [K08049; EC 4.6.1.1]
  SLC16A10 (113411554): monocarboxylate transporter 10 [K08187]
  113417083: monocarboxylate transporter 10-like [K08187]
  SLC16A2 (113423899): monocarboxylate transporter 8 [K08231]
  THRB (113424106): thyroid hormone receptor beta isoform X1 [K08362]
  RAMP2 (113420057): receptor activity modifying protein 2 [K08448]
  RAMP3 (113421055): receptor activity modifying protein 3 [K08449]
  CGA (113411450): glycoprotein hormones alpha chain [K08522]
  ESR1 (113420408): estrogen receptor isoform X1 [K08550]
  ESR2 (113413684): estrogen receptor beta [K08551]
  APPL1 (113418596): DCC-interacting protein 13-alpha [K08733]
  113419037: solute carrier organic anion transporter family member 1C1-like [K08747]
  AGT (113413323): angiotensinogen [K09821]
  113413518: signal transducer and activator of transcription 5B [K11224]
  GUCY2C (113432512): heat-stable enterotoxin receptor [K12320; EC 4.6.1.2]
  113415038: atrial natriuretic peptide receptor 1-like [K12324; EC 4.6.1.2]
  NPR2 (113423509): atrial natriuretic peptide receptor 2 isoform X1 [K12324; EC 4.6.1.2]
  NPR3 (113411368): atrial natriuretic peptide clearance receptor [K12325]
  CALCB (113412479): calcitonin [K12332]
  113430177: natriuretic peptide C [K12336]
  NOS1 (113423103): nitric oxide synthase, brain [K13240; EC 1.14.13.39]
  BMPR1B (113415318): bone morphogenetic protein receptor type-1B [K13578; EC 2.7.11.30]
  113413373: gastrin [K13768]
  IGF2 (113412545): insulin-like growth factor II [K13769]
  SLC40A1 (113412411): solute carrier family 40 member 1 [K14685]
  HEPH (113416611): hephaestin isoform X1 [K14735; EC 1.16.3.1]
  HEPHL1 (113420108): hephaestin-like protein 1 [K14735; EC 1.16.3.1]
  PDYN (113427338): proenkephalin-B [K15840]
  IRS1 (113409938): LOW QUALITY PROTEIN: insulin receptor substrate 1 [K16172]
  SMAD5 (113424983): mothers against decapentaplegic homolog 5 [K16790]
  113416006: mothers against decapentaplegic homolog 9 [K16791]
  SMAD9 (113421488): mothers against decapentaplegic homolog 9 [K16791]
  DIO2 (113410007): type II iodothyronine deiodinase isoform X1 [K17904; EC 1.21.99.4]
  PENK (113429911): proenkephalin-A [K18832]
  113414552: cGMP-dependent protein kinase 2-like [K19477; EC 2.7.11.12]
  PRKG2 (113417896): cGMP-dependent protein kinase 2 [K19477; EC 2.7.11.12]
  PTHLH (113419695): parathyroid hormone-related hormone [K22608]
  113427329: guanylate cyclase activator 2 [K25556]
